MapMan bin: Protein modification > lipidation
Species: Calamus simplicifolius
Database: MapMan bin assignment (PLAZA 5.0)
Identifier: 18.3
Parent bin: Protein modification
Child terms with annotated genes: Protein modification > lipidation > N-terminal myristoylation (3); Protein modification > lipidation > Cys-linked prenylation (6); Protein modification > lipidation > Cys-linked S-acylation (6); Protein modification > lipidation > glycophosphatidylinositol (GPI) anchor addition (22)

Protein modification > lipidation > N-terminal myristoylation (3):
CALSI_Maker00000247, CALSI_Maker00004710, CALSI_Maker00034153

Protein modification > lipidation > Cys-linked prenylation (6):
CALSI_Maker00010123, CALSI_Maker00015586, CALSI_Maker00027059, CALSI_Maker00034418, CALSI_Maker00043591, CALSI_Maker00050959

Protein modification > lipidation > Cys-linked S-acylation (6):
CALSI_Maker00019252, CALSI_Maker00019328, CALSI_Maker00027300, CALSI_Maker00031214, CALSI_Maker00032372, CALSI_Maker00049943

Protein modification > lipidation > glycophosphatidylinositol (GPI) anchor addition (22):
CALSI_Maker00004342, CALSI_Maker00005226, CALSI_Maker00007364, CALSI_Maker00009525, CALSI_Maker00012746, CALSI_Maker00016411, CALSI_Maker00016830, CALSI_Maker00017230, CALSI_Maker00022644, CALSI_Maker00024838, CALSI_Maker00026736, CALSI_Maker00027771, CALSI_Maker00030961, CALSI_Maker00030963, CALSI_Maker00035321, CALSI_Maker00035443, CALSI_Maker00040258, CALSI_Maker00043969, CALSI_Maker00044037, CALSI_Maker00046387, CALSI_Maker00048261, CALSI_Maker00049635
